# Lysine biosynthesis - Thermogladius calderae
KEGG pathway thg00300
Organism: Thermogladius calderae (Prokaryotes > Archaea > Thermoproteota > Thermogladius)
Genes are placed on KEGG's reference pathway by orthology. The organism may not use every step.
Class: Metabolism > Amino acid metabolism

## Reactions
2-Oxoadipate <=> L-2-Aminoadipate. L-2-Aminoadipate + 2-Oxoglutarate <=> 2-Oxoadipate + L-Glutamate (R01939, EC 2.6.1.39). Catalysed by 2-aminoadipate transaminase: TCELL_1157, TCELL_0799.
L-Aspartate => 4-Phospho-L-aspartate. ATP + L-Aspartate <=> ADP + 4-Phospho-L-aspartate (R00480, EC 2.7.2.4). Catalysed by aspartate kinase: TCELL_0781.
4-Phospho-L-aspartate => L-Aspartate 4-semialdehyde. L-Aspartate 4-semialdehyde + Orthophosphate + NADP+ <=> 4-Phospho-L-aspartate + NADPH + H+ (R02291, EC 1.2.1.11). Catalysed by aspartate-semialdehyde dehydrogenase: TCELL_0780.
N-Succinyl-LL-2,6-diaminoheptanedioate => LL-2,6-Diaminoheptanedioate. N-Succinyl-LL-2,6-diaminoheptanedioate + H2O <=> Succinate + LL-2,6-Diaminoheptanedioate (R02734, EC 3.5.1.18). Catalysed by succinyl-diaminopimelate desuccinylase: TCELL_0889.
L-Homoserine <=> L-Aspartate 4-semialdehyde. L-Homoserine + NAD+ <=> L-Aspartate 4-semialdehyde + NADH + H+ (R01773, EC 1.1.1.3). Catalysed by homoserine dehydrogenase: TCELL_0782.
L-Homoserine <=> L-Aspartate 4-semialdehyde. L-Homoserine + NADP+ <=> L-Aspartate 4-semialdehyde + NADPH + H+ (R01775, EC 1.1.1.3). Catalysed by homoserine dehydrogenase: TCELL_0782.
